Organism: Heliocybe sulcata. Proteins placed by automatic annotation (unreviewed entries).

Sub-pathway: (S)-tetrahydrodipicolinate from L-aspartate
Step 2 of 4: aspartate-semialdehyde dehydrogenase (EC 1.2.1.11). Genes: OE88DRAFT_1738999 (A0A5C3MRE6)
  L-aspartate 4-semialdehyde + phosphate + NADP(+) = 4-phospho-L-aspartate + NADPH + H(+) [RHEA:24284]

Pathway: L-lysine biosynthesis via DAP pathway (amino-acid biosynthesis) in Heliocybe sulcata.
